Acetyl-CoA biosynthesis in Levilactobacillus paucivorans

Class: Metabolic intermediate biosynthesis. Proteins placed by automatic annotation (unreviewed entries).

Sub-pathway: acetyl-CoA from acetate
Step 1 of 2: acetate kinase (EC 2.7.2.1). Genes: ackA (IV54_GL001492, A0A0R2LRG8), ackA (IV54_GL000746, A0A0R2LTQ4)
  acetate + ATP = acetyl phosphate + ADP [RHEA:11352]
